Organism: Rattus norvegicus (translated from human by orthology)
Evidence: text mining, prediction, high-throughput screens or automatic expansion of pathway diagrams; not curated as such by hand

Text-mined or predicted regulation:
1. Transcription factors without a cited paper, each regulates transcription of [this gene product]: A0A8I5ZMQ8, Ets1, Hnf4a, Zfp263 [PAZAR, DoRothEA confidence D]; Foxa1 [JASPAR, PAZAR, DoRothEA confidence C]

Target: Espnl
Identifier: D3ZGJ2